Cellular respiration > oxidative phosphorylation > cytochrome c oxidase complex > accessory assembly components > component COX11
Spirodela polyrhiza, MapMan bin assignment (MapMan store resource 545)

Identifier: 2.4.5.3.1
Parent bin: Cellular respiration > oxidative phosphorylation > cytochrome c oxidase complex > accessory assembly components

Genes assigned to this bin (1):
- spipo0g0140400
